# Rpp21
Organism: Mus musculus (translated from human by orthology)
Identifier: Q8R040
Protein name: Ribonuclease P protein subunit p21

Regulation collected from pathway and interaction resources:
1. Binding partners, no direction known: Rpp30 [HINT, HPRD; PMID 11455963, 30454648, 33961781, 35271311]; Rpp38 [HINT, HPRD; PMID 11455963, 30454648, 33961781]; Rpp40 [HINT, HPRD, IntAct, SPIKE; PMID 15096576, 30454648, 33961781, 17145710]